PpGpp biosynthesis in Salibacterium qingdaonense

Class: Purine metabolism. Proteins placed by automatic annotation (unreviewed entries).

Sub-pathway: ppGpp from GTP
Step 1 of 2: GTP diphosphokinase (EC 2.7.6.5). Genes: SAMN04488054_103102 (A0A1I4JDK0)
  GTP + ATP = guanosine 3'-diphosphate 5'-triphosphate + AMP [RHEA:22088]

Not placed at a step:
Other members. Genes: SAMN04488054_10283 (A0A1I4IJ51)
